MapMan bin: Protein homeostasis > protein quality control > ER Quality Control (ERQC) machinery > calnexin/calreticulin chaperone system
Species: Avicennia marina
Database: MapMan bin assignment (PLAZA 5.0)
Identifier: 19.1.1.1
Parent bin: Protein homeostasis > protein quality control > ER Quality Control (ERQC) machinery
Child terms with annotated genes: Protein homeostasis > protein quality control > ER Quality Control (ERQC) machinery > calnexin/calreticulin chaperone system > CNX-CRT cycle (7); Protein homeostasis > protein quality control > ER Quality Control (ERQC) machinery > calnexin/calreticulin chaperone system > UDP-glucose glycoprotein glucosyltransferase (UGGT) (1); Protein homeostasis > protein quality control > ER Quality Control (ERQC) machinery > calnexin/calreticulin chaperone system > alpha-1,2 mannosidase (MNS) (1); Protein homeostasis > protein quality control > ER Quality Control (ERQC) machinery > calnexin/calreticulin chaperone system > alpha-1,2 exomannosidase (MNL) (2)

Protein homeostasis > protein quality control > ER Quality Control (ERQC) machinery > calnexin/calreticulin chaperone system > CNX-CRT cycle (7):
MSTRG.20385, MSTRG.16404, MSTRG.27404, MSTRG.4648, MSTRG.9244, MSTRG.27945, MSTRG.9380

Protein homeostasis > protein quality control > ER Quality Control (ERQC) machinery > calnexin/calreticulin chaperone system > UDP-glucose glycoprotein glucosyltransferase (UGGT) (1):
MSTRG.20304

Protein homeostasis > protein quality control > ER Quality Control (ERQC) machinery > calnexin/calreticulin chaperone system > alpha-1,2 mannosidase (MNS) (1):
MSTRG.7484

Protein homeostasis > protein quality control > ER Quality Control (ERQC) machinery > calnexin/calreticulin chaperone system > alpha-1,2 exomannosidase (MNL) (2):
- MSTRG.11423
- MSTRG.4090
